Organism: Carica papaya
Source: MapMan bin assignment (PLAZA 5.0)

Genes assigned to this bin (1):
- Cpa.g.sc26.128

MapMan bin: Cytoskeleton organisation > microfilament network > actin polymerisation > actin capping protein heterodimer > component beta
Identifier: 20.2.2.7.2
Parent bin: Cytoskeleton organisation > microfilament network > actin polymerisation > actin capping protein heterodimer
